Pathway: Lysine degradation - Lutaonella thermophila JCM 15069
KEGG pathway ltp00310
Organism: Lutaonella thermophila JCM 15069
The steps and any description are KEGG's general ones. This genome's genes are matched to them by orthology.
Only part of this genome's gene assignments is listed here.
Class: Metabolism > Amino acid metabolism

Reactions
  [Dihydrolipoyllysine-residue succinyltransferase] S-glutaryldihydrolipoyllysine => Glutaryl-CoA. Glutaryl-CoA + Enzyme N6-(dihydrolipoyl)lysine <=> CoA + [Dihydrolipoyllysine-residue succinyltransferase] S-glutaryldihydrolipoyllysine (R02571, EC 2.3.1.61). Catalysed by 2-oxoglutarate dehydrogenase E2 component (dihydrolipoamide succinyltransferase): odhB (JCM15069_02770).
  Enzyme N6-(dihydrolipoyl)lysine => Enzyme N6-(lipoyl)lysine. Enzyme N6-(dihydrolipoyl)lysine + NAD+ <=> Enzyme N6-(lipoyl)lysine + NADH + H+ (R07618, EC 1.8.1.4). Catalysed by dihydrolipoyl dehydrogenase: lpdA_1 (JCM15069_13440), lpdA_2 (JCM15069_17630).
